DTDP-L-rhamnose biosynthesis in Pseudomonas jilinensis

Class: Carbohydrate biosynthesis. Proteins placed by automatic annotation (unreviewed entries).

Member: dTDP-4-dehydrorhamnose reductase (EC 1.1.1.133). Genes: C2846_16050 (A0A396RX76)
  dTDP-beta-L-rhamnose + NADP(+) = dTDP-4-dehydro-beta-L-rhamnose + NADPH + H(+) [RHEA:21796]
